A KEGG organism pathway
Organism: Pseudocoprococcus catus (Prokaryotes > Bacteria > Clostridia > Pseudocoprococcus)
Derived from the reference map by orthology, which does not show that the pathway is active here.

Reaction sequence 1:
1. D-Fructose 6-phosphate + D-Glyceraldehyde 3-phosphate <=> D-Erythrose 4-phosphate + D-Xylulose 5-phosphate (R01067, EC 2.2.1.1). Catalysed by transketolase: CC1_24740.
2. D-Erythrose 4-phosphate + D-Fructose 6-phosphate <=> Sedoheptulose 7-phosphate + D-Glyceraldehyde 3-phosphate. Sedoheptulose 7-phosphate + D-Glyceraldehyde 3-phosphate <=> D-Erythrose 4-phosphate + D-Fructose 6-phosphate (R08575, EC 2.2.1.2). Catalysed by transaldolase: CC1_27670.
3. Sedoheptulose 7-phosphate + D-Glyceraldehyde 3-phosphate <=> D-Ribose 5-phosphate + D-Xylulose 5-phosphate (R01641, EC 2.2.1.1). Catalysed by transketolase: CC1_24740.
4. D-Xylulose 5-phosphate <=> D-Ribulose 5-phosphate. D-Ribulose 5-phosphate <=> D-Xylulose 5-phosphate (R01529, EC 5.1.3.1). Catalysed by ribulose-phosphate 3-epimerase: CC1_25000.
5. D-Ribulose 5-phosphate <=> D-Ribose 5-phosphate. D-Ribose 5-phosphate <=> D-Ribulose 5-phosphate (R01056, EC 5.3.1.6). Catalysed by ribose 5-phosphate isomerase B: CC1_07340.

Reaction sequence 2 (genes listed for only part of it):
1. beta-D-Glucose 6-phosphate => D-Glucono-1,5-lactone 6-phosphate. Reaction R02736 or R10907. No gene is listed for this step.
2. D-Glucono-1,5-lactone 6-phosphate => 6-Phospho-D-gluconate. D-Glucono-1,5-lactone 6-phosphate + H2O <=> 6-Phospho-D-gluconate (R02035, EC 3.1.1.31). Catalysed by 6-phosphogluconolactonase: CC1_33560.
3. 6-Phospho-D-gluconate => D-Ribulose 5-phosphate. Reaction R01528 or R10221. No gene is listed for this step.
4. D-Ribulose 5-phosphate <=> D-Xylulose 5-phosphate. Reaction R01529 (CC1_25000), as in step 4 of reaction sequence 1.
5. From the product of step 3: D-Ribulose 5-phosphate <=> D-Ribose 5-phosphate. Reaction R01056 (CC1_07340), as in step 5 of reaction sequence 1.
6. D-Ribose 5-phosphate + D-Xylulose 5-phosphate <=> Sedoheptulose 7-phosphate + D-Glyceraldehyde 3-phosphate. Reaction R01641 (CC1_24740), as in step 3 of reaction sequence 1.
7. Sedoheptulose 7-phosphate + D-Glyceraldehyde 3-phosphate <=> D-Erythrose 4-phosphate + D-Fructose 6-phosphate. Reaction R08575 (CC1_27670), as in step 2 of reaction sequence 1.
8. D-Erythrose 4-phosphate + D-Xylulose 5-phosphate <=> D-Fructose 6-phosphate + D-Glyceraldehyde 3-phosphate. Reaction R01067 (CC1_24740), as in step 1 of reaction sequence 1.
9. D-Fructose 6-phosphate <=> alpha-D-Glucose 6-phosphate. alpha-D-Glucose 6-phosphate <=> D-Fructose 6-phosphate (R13199, EC 5.3.1.9). Catalysed by glucose-6-phosphate isomerase: CC1_12410, CC1_13280.
10. alpha-D-Glucose 6-phosphate <=> beta-D-Glucose 6-phosphate (R02739, EC 5.3.1.9). Catalysed by glucose-6-phosphate isomerase: CC1_12410, CC1_13280.

Reaction sequence 3 (genes listed for only part of it):
1. D-Ribulose 5-phosphate + Formaldehyde <=> D-arabino-Hex-3-ulose 6-phosphate. Reaction R05338. No gene is listed for this step.
2. D-arabino-Hex-3-ulose 6-phosphate <=> D-Fructose 6-phosphate. Reaction R05339. No gene is listed for this step.
3. D-Fructose 6-phosphate => D-Fructose 1,6-bisphosphate. ATP + D-Fructose 6-phosphate <=> ADP + D-Fructose 1,6-bisphosphate (R00756, EC 2.7.1.11). Catalysed by 6-phosphofructokinase 1: CC1_01880, CC1_12800; ATP-dependent phosphofructokinase / diphosphate-dependent phosphofructokinase: CC1_13210, CC1_28650.
4. D-Fructose 1,6-bisphosphate <=> D-Glyceraldehyde 3-phosphate. D-Fructose 1,6-bisphosphate <=> Glycerone phosphate + D-Glyceraldehyde 3-phosphate (R01068, EC 4.1.2.13). Catalysed by fructose-bisphosphate aldolase, class II: CC1_12700, CC1_13320.

Further reactions:
  D-Ribose 5-phosphate <=> 5-Phospho-alpha-D-ribose 1-diphosphate. ATP + D-Ribose 5-phosphate <=> AMP + 5-Phospho-alpha-D-ribose 1-diphosphate (R01049, EC 2.7.6.1). Catalysed by ribose-phosphate pyrophosphokinase: CC1_15390.
  D-Fructose 6-phosphate <=> D-Fructose 1,6-bisphosphate. Diphosphate + D-Fructose 6-phosphate <=> Orthophosphate + D-Fructose 1,6-bisphosphate (R00764, EC 2.7.1.90). Catalysed by ATP-dependent phosphofructokinase / diphosphate-dependent phosphofructokinase: CC1_13210, CC1_28650.
  D-Fructose 1,6-bisphosphate => D-Fructose 6-phosphate. D-Fructose 1,6-bisphosphate + H2O <=> D-Fructose 6-phosphate + Orthophosphate (R00762, EC 3.1.3.11). Catalysed by fructose-1,6-bisphosphatase III: CC1_33700.
  alpha-D-Glucose 6-phosphate <=> beta-D-Fructose 6-phosphate (R02740, EC 5.3.1.9). Catalysed by glucose-6-phosphate isomerase: CC1_12410, CC1_13280.
  alpha-D-Ribose 1-phosphate <=> D-Ribose 5-phosphate (R01057, EC 5.4.2.2, 5.4.2.7). Catalysed by phosphoglucomutase: CC1_12580; phosphopentomutase: CC1_20140.
  2-Deoxy-D-ribose 1-phosphate <=> 2-Deoxy-D-ribose 5-phosphate (R02749, EC 5.4.2.7). Catalysed by phosphopentomutase: CC1_20140.

The pathway described above: Pentose phosphate pathway - Pseudocoprococcus catus
KEGG pathway cct00030
Class: Metabolism > Carbohydrate metabolism

Modules complete in this genome:
  PRPP biosynthesis, ribose-5P => PRPP (M00005)
  Pentose phosphate pathway, non-oxidative phase, fructose-6P => ribose-5P (M00007)
